Organism: Ophiocordyceps camponoti-floridani. Proteins placed by automatic annotation (unreviewed entries).

Sub-pathway: dimethylallyl diphosphate from isopentenyl diphosphate
Step 1 of 1: isopentenyl-diphosphate Delta-isomerase (EC 5.3.3.2). Genes: GQ602_004077 (A0A8H4Q611)
  isopentenyl diphosphate = dimethylallyl diphosphate [RHEA:23284]

Pathway: dimethylallyl diphosphate biosynthesis (isoprenoid biosynthesis) in Ophiocordyceps camponoti-floridani.
